RNA processing > organelle machinery > plastidial mRNA stabilisation > ribonucleoprotein (CP29)
Acer truncatum, MapMan bin assignment (PLAZA 5.0)

Identifier: 16.11.2.1
Parent bin: RNA processing > organelle machinery > plastidial mRNA stabilisation

Genes assigned to this bin (2):
- Atru.chr8.1858
- Atru.chr5.3071
